EMBL GEMs Martelella endophytica YC6887: Cofactor and Prosthetic Group Biosynthesis
Organism: Martelella endophytica YC6887
137 reactions and 111 genes.
The model file names no subsystems; reactions are grouped by the subsystem or pathway that their identifiers have in BiGG, VMH, KEGG or MetaCyc, so a group may be only a fragment of its pathway.

1. 4-amino-4-deoxychorismate synthase, EC 2.6.1.85
   Chorismate + L-Glutamine => 4-amino-4-deoxychorismate + L-Glutamate  (cytosol)
   Genes: WP_045679155.1

2. 4-aminobenzoate synthase, EC 4.1.3.38
   4-amino-4-deoxychorismate => 4-Aminobenzoate + H+ + Pyruvate  (cytosol)
   Genes: WP_045679155.1 or WP_045682340.1

3. Dihydropteroate synthase, EC 2.5.1.15
   4-Aminobenzoate + 6-hydroxymethyl-dihydropterin pyrophosphate => Dihydropteroate + Diphosphate  (cytosol)
   Genes: WP_045685308.1

4. Dihydrofolate synthase, EC 6.3.2.17
   ATP + Dihydropteroate + L-Glutamate => ADP + 7,8-Dihydrofolate + H+ + Phosphate  (cytosol)
   Genes: WP_045684794.1 or WP_045685308.1

5. Dihydrofolate reductase, EC 1.5.1.3
   7,8-Dihydrofolate + H+ + NADPH <=> NADP+ + 5,6,7,8-Tetrahydrofolate  (cytosol)
   Genes: WP_045682553.1 or WP_045685301.1

6. 1-deoxy-D-xylulose 5-phosphate synthase, EC 2.2.1.7
   Glyceraldehyde 3-phosphate + H+ + Pyruvate => CO2 + 1-deoxy-D-xylulose 5-phosphate  (cytosol)
   Genes: WP_045681471.1

7. 1-deoxy-D-xylulose reductoisomerase, EC 1.1.1.267
   1-deoxy-D-xylulose 5-phosphate + H+ + NADPH => 2-C-methyl-D-erythritol 4-phosphate + NADP+  (cytosol)
   Genes: WP_045680616.1

8. 2-C-methyl-D-erythritol 4-phosphate cytidylyltransferase, EC 2.7.7.60
   2-C-methyl-D-erythritol 4-phosphate + CTP + H+ => 4-(cytidine 5'-diphospho)-2-C-methyl-D-erythritol + Diphosphate  (cytosol)

9. 4-(cytidine 5'-diphospho)-2-C-methyl-D-erythritol kinase, EC 2.7.1.148
   4-(cytidine 5'-diphospho)-2-C-methyl-D-erythritol + ATP => 2-phospho-4-(cytidine 5'-diphospho)-2-C-methyl-D-erythritol + ADP + H+  (cytosol)
   Genes: WP_045679902.1

10. 2-C-methyl-D-erythritol 2,4-cyclodiphosphate synthase, EC 4.6.1.12
   2-phospho-4-(cytidine 5'-diphospho)-2-C-methyl-D-erythritol => 2-C-methyl-D-erythritol 2,4-cyclodiphosphate + CMP  (cytosol)
   Genes: WP_045682897.1

11. 2C-methyl-D-erythritol 2,4 cyclodiphosphate dehydratase
   2-C-methyl-D-erythritol 2,4-cyclodiphosphate + NADH => 1-hydroxy-2-methyl-2-(E)-butenyl 4-diphosphate + H2O + NAD+  (cytosol)
   Genes: WP_045679766.1 or WP_045680880.1

12. 1-hydroxy-2-methyl-2-(E)-butenyl 4-diphosphate reductase (dmpp), EC 1.17.1.2
   H+ + 1-hydroxy-2-methyl-2-(E)-butenyl 4-diphosphate + NADH => Dimethylallyl diphosphate + H2O + NAD+  (cytosol)
   Genes: WP_045679367.1 or WP_045685126.1

13. Dimethylallyltranstransferase, EC 2.5.1.1
   Dimethylallyl diphosphate + Isopentenyl diphosphate => Geranyl diphosphate + Diphosphate  (cytosol)
   Genes: WP_045679901.1 or WP_082074705.1

14. Geranyltranstransferase, EC 2.5.1.10
   Geranyl diphosphate + Isopentenyl diphosphate => Farnesyl diphosphate + Diphosphate  (cytosol)
   Genes: WP_045679901.1 or WP_082074705.1

15. Heme O synthase, EC 2.5.1.-
   Farnesyl diphosphate + H2O + Protoheme => Heme O + Diphosphate  (cytosol)
   Genes: WP_045681221.1

16. Octaprenyl pyrophosphate synthase, EC 2.5.1.90
   Farnesyl diphosphate + 5 Isopentenyl diphosphate => All-trans-Octaprenyl diphosphate + 5 Diphosphate  (cytosol)
   Genes: WP_045679901.1

17. 1,4-dihydroxy-2-naphthoate octaprenyltransferase
   1,4-Dihydroxy-2-naphthoate + All-trans-Octaprenyl diphosphate => 2-Demethylmenaquinone 8 + CO2 + H+ + Diphosphate  (cytosol)

18. S-adenosylmethione:2-demethylmenaquinone methyltransferase
   2-Demethylmenaquinone 8 + S-Adenosyl-L-methionine => S-Adenosyl-L-homocysteine + H+ + Menaquinone 8  (cytosol)
   Genes: WP_045680183.1 or WP_045680586.1

19. Hydroxybenzoate octaprenyltransferase, EC 2.5.1.39
   4-Hydroxybenzoate + All-trans-Octaprenyl diphosphate => 3-Octaprenyl-4-hydroxybenzoate + Diphosphate  (cytosol)
   Genes: WP_045679887.1

20. Octaprenyl-hydroxybenzoate decarboxylase, EC 4.1.1.98
   3-Octaprenyl-4-hydroxybenzoate + H+ => 2-Octaprenylphenol + CO2  (cytosol)
   Genes: WP_045680142.1 or WP_045681177.1 or (WP_045680142.1 and WP_045681177.1)

21. 2-Octaprenylphenol hydroxylase
   2-Octaprenylphenol + 0.5 O2 => 2-Octaprenyl-6-hydroxyphenol  (cytosol)
   Genes: WP_045680588.1

22. Undecaprenyl diphosphate synthase, EC 2.5.1, 2.5.1.31, 2.5.1.
   Farnesyl diphosphate + 8 Isopentenyl diphosphate => 8 Diphosphate + Undecaprenyl diphosphate  (cytosol)
   Genes: WP_045682416.1

23. 1-hydroxy-2-methyl-2-(E)-butenyl 4-diphosphate reductase (ipdp), EC 1.17.1.2
   H+ + 1-hydroxy-2-methyl-2-(E)-butenyl 4-diphosphate + NADH => H2O + Isopentenyl diphosphate + NAD+  (cytosol)
   Genes: WP_045679367.1 or WP_045685126.1

24. Pyridoxine 5'-phosphate synthase
   1-deoxy-D-xylulose 5-phosphate + NAD+ + O-Phospho-4-hydroxy-L-threonine => CO2 + H+ + 2 H2O + NADH + Pyridoxine 5'-phosphate + Phosphate  (cytosol)
   Genes: WP_045682347.1 and WP_045682559.1

25. Pyridoxine 5'-phosphate oxidase, EC 1.4.3.5
   O2 + Pyridoxine 5'-phosphate => Hydrogen peroxide + Pyridoxal 5'-phosphate  (cytosol)
   Genes: WP_045681206.1

26. D-alanine transaminase
   D-Alanine + Pyridoxal 5'-phosphate => Pyridoxamine 5'-phosphate + Pyruvate  (cytosol)
   Genes: WP_045684261.1

27. Hypothetical enyme, EC 3.1.3.74
   H2O + Pyridoxamine 5'-phosphate => Phosphate + Pyridoxamine  (cytosol)

28. Pyridoxamine kinase, EC 2.7.1.35
   ATP + Pyridoxamine => ADP + H+ + Pyridoxamine 5'-phosphate  (cytosol)
   Genes: WP_045684098.1

29. Pyridoxamine 5'-phosphate oxidase, EC 1.4.3.5
   H2O + O2 + Pyridoxamine 5'-phosphate => Hydrogen peroxide + Ammonium + Pyridoxal 5'-phosphate  (cytosol)
   Genes: WP_045681206.1

30. Alanine transaminase
   L-Alanine + Pyridoxal 5'-phosphate => Pyridoxamine 5'-phosphate + Pyruvate  (cytosol)
   Genes: WP_045684261.1

31. Pyridoxal 5-phosphate phosphatase, EC 3.1.3.74
   H2O + Pyridoxal 5'-phosphate => Phosphate + Pyridoxal  (cytosol)
   Genes: WP_045684098.1

32. Pyridoxal kinase, EC 2.7.1.35
   ATP + Pyridoxal => ADP + H+ + Pyridoxal 5'-phosphate  (cytosol)
   Genes: WP_045684098.1

33. Pyridoxine 5-phosphate phosphatase, EC 3.1.3.74
   H2O + Pyridoxine 5'-phosphate => Phosphate + Pyridoxine  (cytosol)
   Genes: WP_045684098.1

34. Pyridoxine kinase, EC 2.7.1.35
   ATP + Pyridoxine => ADP + H+ + Pyridoxine 5'-phosphate  (cytosol)
   Genes: WP_045684098.1

35. Gamma-glutamylcysteine synthetase, EC 6.3.2.2
   ATP + L-Cysteine + L-Glutamate => ADP + Gamma-L-Glutamyl-L-cysteine + H+ + Phosphate  (cytosol)

36. Glutathione synthetase, EC 6.3.2.3
   ATP + Gamma-L-Glutamyl-L-cysteine + Glycine => ADP + Reduced glutathione + H+ + Phosphate  (cytosol)
   Genes: WP_045684082.1

37. Formaldehyde glutathione ligase (spontaneous), EC 4.4.1.22
   Formaldehyde + Reduced glutathione <=> Hydroxymethylglutathione  (cytosol)
   Genes: none (spontaneous)

38. Formaldehyde dehydrogenase, EC 1.1.1, 1.1.1.284
   Hydroxymethylglutathione + NAD+ <=> S-Formylglutathione + H+ + NADH  (cytosol)
   Genes: WP_045683007.1

39. S-Formylglutathione hydralase, EC 3.1.2.12
   S-Formylglutathione + H2O => Formate + Reduced glutathione + H+  (cytosol)
   Genes: WP_045683011.1

40. Glutathione oxidoreductase, EC 1.8.1.7
   Oxidized glutathione + H+ + NADPH <=> 2 Reduced glutathione + NADP+  (cytosol)
   Genes: WP_045682924.1

41. Glutamyl-tRNA synthetase, EC 6.1.1.24
   ATP + L-Glutamate + TRNA (Glu) => AMP + L-Glutamyl-tRNA(Glu) + Diphosphate  (cytosol)
   Genes: WP_045680283.1 or WP_045680516.1

42. Glutamyl-tRNA reductase, EC 1.2.1.70
   L-Glutamyl-tRNA(Glu) + H+ + NADPH => L-Glutamate 1-semialdehyde + NADP+ + TRNA (Glu)  (cytosol)

43. Glutamate-1-semialdehyde aminotransferase, EC 5.4.3.8
   L-Glutamate 1-semialdehyde <=> 5-Amino-4-oxopentanoate  (cytosol)

44. Porphobilinogen synthase, EC 4.2.1.24
   2 5-Amino-4-oxopentanoate => H+ + 2 H2O + Porphobilinogen  (cytosol)
   Genes: WP_045684267.1

45. Hydroxymethylbilane synthase, EC 4.3.1.8
   H2O + 4 Porphobilinogen => Hydroxymethylbilane + 4 Ammonium  (cytosol)

46. Uroporphyrinogen-III synthase, EC 4.2.1.75
   Hydroxymethylbilane => H2O + Uroporphyrinogen III  (cytosol)

47. Uroporphyrinogen methyltransferase, EC 2.1.1.107
   2 S-Adenosyl-L-methionine + Uroporphyrinogen III => 2 S-Adenosyl-L-homocysteine + Dihydrosirohydrochlorin + H+  (cytosol)
   Genes: WP_045679657.1 or WP_045682881.1

48. Sirohydrochlorin dehydrogenase (NAD), EC 1.3.1.76
   Dihydrosirohydrochlorin + NAD+ => H+ + NADH + Sirohydrochlorin  (cytosol)
   Genes: WP_045679657.1 or WP_045682881.1

49. Sirohydrochlorin ferrochelatase, EC 4.99.1.4
   Fe2+ + Sirohydrochlorin => 3 H+ + Siroheme  (cytosol)
   Genes: WP_045679657.1 or WP_045682881.1

50. Uroporphyrinogen decarboxylase (uroporphyrinogen III), EC 4.1.1.37
   4 H+ + Uroporphyrinogen III => 4 CO2 + Coproporphyrinogen III  (cytosol)
   Genes: WP_045679786.1

51. Coproporphyrinogen oxidase (O2 required), EC 1.3.3.3
   Coproporphyrinogen III + 2 H+ + O2 => 2 CO2 + 2 H2O + Protoporphyrinogen IX  (cytosol)
   Genes: WP_045681068.1 or WP_045683722.1

52. Protoporphyrinogen oxidase (aerobic), EC 1.3.3.4
   1.5 O2 + Protoporphyrinogen IX => 3 H2O + Protoporphyrin  (cytosol)
   Genes: WP_045679785.1 or WP_045681458.1

53. Ferrochelatase, EC 4.99.1.1
   Fe2+ + Protoporphyrin => 2 H+ + Protoheme  (cytosol)
   Genes: WP_045679139.1

54. Oxygen Independent coproporphyrinogen-III oxidase, EC 1.3.99.22
   2 S-Adenosyl-L-methionine + Coproporphyrinogen III => 2 CO2 + 2 5'-Deoxyadenosine + 2 L-Methionine + Protoporphyrinogen IX  (cytosol)
   Genes: WP_045683072.1 or WP_045683722.1

55. 5'-deoxyadenosine nuclosidase
   5'-Deoxyadenosine + H2O => 5'-deoxyribose + Adenine  (cytosol)
   Genes: WP_045680601.1

56. O-Phospho-4-hydroxy-L-threonine:2-oxoglutarate aminotransferase, EC 2.6.1.52
   L-Glutamate + 2-Oxo-3-hydroxy-4-phosphobutanoate <=> 2-Oxoglutarate + O-Phospho-4-hydroxy-L-threonine  (cytosol)

57. 4-Hydroxy-L-threonine synthase, EC 4.2.3.1
   H2O + O-Phospho-4-hydroxy-L-threonine => 4-Hydroxy-L-threonine + Phosphate  (cytosol)
   Genes: WP_045681810.1

58. 4-Hydroxy-L-threonine kinase, EC 2.7.1
   4-Hydroxy-L-threonine + ATP => ADP + H+ + O-Phospho-4-hydroxy-L-threonine  (cytosol)

59. S-adenosylmethione:2-demthylmenaquinole methyltransferase (menaquinone 8), EC 2.1.1.163
   2-Demethylmenaquinol 8 + S-Adenosyl-L-methionine => S-Adenosyl-L-homocysteine + H+ + Menaquinol 8  (cytosol)
   Genes: WP_045680586.1 or WP_045682541.1

60. L-aspartate oxidase, EC 1.5.99
   L-Aspartate + Fumarate => H+ + Iminoaspartate + Succinate  (cytosol)
   Genes: WP_045679925.1

61. Quinolinate synthase, EC 2.5.1.72
   Dihydroxyacetone phosphate + Iminoaspartate => 2 H2O + Phosphate + Quinolinate  (cytosol)
   Genes: WP_045679924.1

62. Nicotinate-nucleotide diphosphorylase (carboxylating), EC 2.4.2.19
   2 H+ + 5-Phospho-alpha-D-ribose 1-diphosphate + Quinolinate => CO2 + Nicotinate D-ribonucleotide + Diphosphate  (cytosol)
   Genes: WP_045679926.1

63. Biotin synthase (ala-L producing)
   L-Cysteine + Dethiobiotin => L-Alanine + Biotin + 2 H+  (cytosol)
   Genes: WP_045680905.1

64. Biotin synthase, EC 2.8.1.6
   Dethiobiotin + 2 Sulfur <=> Biotin + Hydrogen sulfide  (cytosol)

65. Biotin synthase, EC 2.8.1.6
   S-Adenosyl-L-methionine + Dethiobiotin + Sulfur => Biotin + 5'-Deoxyadenosine + H+ + L-Methionine  (cytosol)
   Genes: WP_045680905.1

66. Cyclic pyranopterin monophosphate synthase, EC 4.1.99.18
   GTP + H2O => Cyclic pyranopterin monophosphate + Diphosphate  (cytosol)
   Genes: WP_045682937.1 and WP_082074824.1

67. Molybdopterin synthase
   Cyclic pyranopterin monophosphate + Cu2+ + 2 MoaD Protein with thiocarboxylate => 5 H+ + 2 MoaD Protein with carboxylate + Molybdopterin  (cytosol)

68. Molybdopterin synthase sulfurylase
   ATP + H+ + MoaD Protein with carboxylate => MoaD Protein with bound AMP + Diphosphate  (cytosol)

69. MoaD sulfuration (nadh, assumed)
   IscS with bound sulfur + MoaD Protein with bound AMP + NADH => AMP + IscS sulfur acceptor protein + MoaD Protein with thiocarboxylate + NAD+  (cytosol)

70. ISC Cysteine desulfuration
   L-Cysteine + IscS sulfur acceptor protein => L-Alanine + IscS with bound sulfur  (cytosol)
   Genes: WP_045683228.1

71. ISC [2Fe-2S] regeneration
   [2Fe-1S] desulfurated iron-sulfur cluster + IscS with bound sulfur + IscU scaffold protein => 4 H+ + IscS sulfur acceptor protein + IscU with bound [2Fe-2S] cluster  (cytosol)
   Genes: WP_045683228.1 and WP_082074767.1

72. ISC [2Fe-2S] Synthesis II
   FADH2 + 2 Fe2+ + 2 IscS with bound sulfur + IscU with bound [2Fe-2S] cluster => FAD + 6 H+ + 2 IscS sulfur acceptor protein + IscU with two bound [2Fe-2S] clusters  (cytosol)
   Genes: WP_045683228.1 and WP_082074767.1

73. ISC [4Fe-4S] Reduction
   FADH2 + 2 H+ + IscU with two bound [2Fe-2S] clusters => FAD + IscU with bound [4Fe-4S] cluster  (cytosol)
   Genes: WP_045683228.1 and WP_082074767.1

74. ISC [4Fe-4S] Transfer
   4 H+ + IscU with bound [4Fe-4S] cluster => [4Fe-4S] iron-sulfur cluster + IscU scaffold protein  (cytosol)
   Genes: WP_045683228.1 and WP_082074767.1

75. Lipoate synthase
   [4Fe-4S] iron-sulfur cluster + 2 S-Adenosyl-L-methionine + H+ + NAD+ + Octanoate (protein bound) => [2Fe-2S] iron-sulfur cluster + 2 5'-Deoxyadenosine + 2 Fe2+ + Lipoate (protein bound) + 2 L-Methionine + NADH  (cytosol)
   Genes: WP_045682904.1

76. Biotin synthase
   [2Fe-2S] iron-sulfur cluster + S-Adenosyl-L-methionine + Dethiobiotin => [2Fe-1S] desulfurated iron-sulfur cluster + Biotin + 5'-Deoxyadenosine + H+ + L-Methionine  (cytosol)
   Genes: WP_045680905.1

77. SUF [2Fe-2S] regeneration
   [2Fe-1S] desulfurated iron-sulfur cluster + ATP + H2O + SufBCD scaffold complex + SufSE with bound sulfur => ADP + 5 H+ + Phosphate + SufBCD with bound [2Fe-2S] cluster + SufSE sulfur acceptor complex  (cytosol)
   Genes: WP_045683220.1 and WP_045683224.1 and WP_045683226.1 and WP_045683227.1 and WP_045685489.1

78. SUF [2Fe-2S] Synthesis II
   ATP + FADH2 + 2 Fe2+ + H2O + SufBCD with bound [2Fe-2S] cluster + 2 SufSE with bound sulfur => ADP + FAD + 7 H+ + Phosphate + SufBCD with two bound [2Fe-2S] clusters + 2 SufSE sulfur acceptor complex  (cytosol)

79. SUF [4Fe-4S] Reduction
   FADH2 + 2 H+ + SufBCD with two bound [2Fe-2S] clusters => FAD + SufBCD with bound [4Fe-4S] cluster  (cytosol)
   Genes: WP_045683224.1 and WP_045683226.1 and WP_045683227.1

80. SUF [4Fe-4S] Transfer
   4 H+ + SufBCD with bound [4Fe-4S] cluster => [4Fe-4S] iron-sulfur cluster + SufBCD scaffold complex  (cytosol)
   Genes: (WP_045683224.1 and WP_045683226.1 and WP_045683227.1 and WP_045683311.1) or (WP_045683224.1 and WP_045683226.1 and WP_045683227.1 and WP_045685434.1)

81. SUF Cysteine desulfuration
   L-Cysteine + SufSE sulfur acceptor complex => L-Alanine + SufSE with bound sulfur  (cytosol)
   Genes: (WP_045683220.1 and WP_045685489.1) or (WP_045685489.1 and WP_082074605.1)

82. SUF [2Fe-2S] Transfer
   4 H+ + SufBCD with bound [2Fe-2S] cluster => [2Fe-2S] iron-sulfur cluster + SufBCD scaffold complex  (cytosol)
   Genes: (WP_045683224.1 and WP_045683226.1 and WP_045683227.1 and WP_045683311.1) or (WP_045683224.1 and WP_045683226.1 and WP_045683227.1 and WP_045685434.1)

83. ISC [2Fe-2S] Transfer
   4 H+ + IscU with bound [2Fe-2S] cluster => [2Fe-2S] iron-sulfur cluster + IscU scaffold protein  (cytosol)
   Genes: WP_045683228.1 and WP_082074767.1

84. Molybdopterin adenylyltransferase, EC 2.7.7.75
   ATP + H+ + Molybdopterin => Adenylated molybdopterin + Diphosphate  (cytosol)
   Genes: WP_045679667.1 or WP_045679903.1

85. Bis-molybdenum cofactor synthase
   Molybdenum cofactor + Adenylated molybdopterin => AMP + Bis-molybdenum cofactor + Cu2+  (cytosol)
   Genes: WP_045682939.1

86. Bis-molybdopterin guanine dinucleotide synthase (single GDP)
   Bis-molybdenum cofactor + GTP + H+ => Bis-molybdopterin mono-guanine dinucleotide + Diphosphate  (cytosol)
   Genes: WP_045683841.1

87. Bis-molybdopterin guanine dinucleotide synthase
   Bis-molybdopterin mono-guanine dinucleotide + GTP + H+ => Bis-molybdopterin guanine dinucleotide + Diphosphate  (cytosol)
   Genes: WP_045683841.1

88. Molybdenum cofactor synthase
   2 H+ + Molybdate + Adenylated molybdopterin => AMP + Cu2+ + H2O + Molybdenum cofactor  (cytosol)
   Genes: WP_045682939.1

89. 3,4-Dihydroxy-2-butanone-4-phosphate synthase, EC 4.1.99.12
   D-Ribulose 5-phosphate => 3,4-dihydroxy-2-butanone 4-phosphate + Formate + H+  (cytosol)
   Genes: WP_045680921.1 or WP_045685597.1

90. Riboflavin synthase, EC 2.5.1.78
   4-(1-D-Ribitylamino)-5-aminouracil + 3,4-dihydroxy-2-butanone 4-phosphate => 6,7-Dimethyl-8-(1-D-ribityl)lumazine + 2 H2O + Phosphate  (cytosol)
   Genes: WP_045680409.1

91. Riboflavin synthase, EC 2.5.1.9
   2 6,7-Dimethyl-8-(1-D-ribityl)lumazine => 4-(1-D-Ribitylamino)-5-aminouracil + Riboflavin  (cytosol)
   Genes: WP_082074836.1

92. Riboflavin kinase, EC 2.7.1.26
   ATP + Riboflavin => ADP + FMN + H+  (cytosol)
   Genes: WP_045679863.1 or WP_045681404.1

93. FMN adenylyltransferase, EC 2.7.7.2
   ATP + FMN + H+ => FAD + Diphosphate  (cytosol)
   Genes: WP_045681404.1

94. FMN reductase, EC 1.5.1.42
   FMN + H+ + NADH => Reduced FMN + NAD+  (cytosol)
   Genes: WP_045681113.1 or WP_045685257.1

95. FMN reductase, EC 1.5.1.39
   FMN + H+ + NADPH => Reduced FMN + NADP+  (cytosol)
   Genes: WP_045685257.1

96. 1,4-dihydroxy-2-napthoyl-CoA synthase
   H+ + O-Succinylbenzoyl-CoA => 1,4-dihydroxy-2-napthoyl-CoA + H2O  (cytosol)

97. 1,4-dihydroxy-2-napthoyl-CoA thioesterase
   1,4-dihydroxy-2-napthoyl-CoA + H2O => CoA + 1,4-Dihydroxy-2-naphthoate + H+  (cytosol)
   Genes: WP_045685467.1

98. 1-Deoxy-D-xylulose kinase, EC 2.7.1
   ATP + 1-deoxy-D-xylulose => ADP + 1-deoxy-D-xylulose 5-phosphate + H+  (cytosol)
   Genes: WP_045679875.1 or WP_045683623.1

99. Erythrose 4-phosphate dehydrogenase, EC 1.2.1.72
   D-Erythrose 4-phosphate + H2O + NAD+ <=> 4-Phospho-D-erythronate + 2 H+ + NADH  (cytosol)
   Genes: WP_045681782.1

100. Erythronate 4-phosphate (4per) dehydrogenase, EC 1.1.1.290
   4-Phospho-D-erythronate + NAD+ <=> H+ + NADH + 2-Oxo-3-hydroxy-4-phosphobutanoate  (cytosol)

101. FAD reductase, EC 1.5.1.45
   FAD + H+ + NADH => FADH2 + NAD+  (cytosol)
   Genes: WP_045682209.1 or WP_045683761.1

102. GDP diphosphokinase, EC 2.7.6.5
   ATP + GDP => AMP + H+ + Guanosine 3',5'-bis(diphosphate)  (cytosol)
   Genes: WP_045682266.1

103. Guanosine-3',5'-bis(diphosphate) 3'-diphosphatase, EC 3.1.7.2
   H2O + Guanosine 3',5'-bis(diphosphate) => GDP + Diphosphate  (cytosol)
   Genes: WP_045682266.1

104. GTP cyclohydrolase I, EC 3.5.4.16
   GTP + H2O => 2-Amino-4-hydroxy-6-(erythro-1,2,3-trihydroxypropyl)dihydropteridine triphosphate + Formate + H+  (cytosol)
   Genes: WP_045679913.1 or WP_045681034.1

105. Dihydroneopterin triphosphate pyrophosphatase, EC 3.6.1.67
   2-Amino-4-hydroxy-6-(erythro-1,2,3-trihydroxypropyl)dihydropteridine triphosphate + H2O => Dihydroneopterin monophosphate + H+ + Diphosphate  (cytosol)
   Genes: WP_045680576.1 or WP_045682221.1 or WP_045684058.1 or WP_045684322.1

106. Dihydroneopterin monophosphate dephosphorylase, EC 3.6.1.-
   Dihydroneopterin monophosphate + H2O => Dihydroneopterin + Phosphate  (cytosol)
   Genes: WP_045682221.1 or WP_045682287.1 or WP_045684058.1

107. Dihydroneopterin aldolase reversible, EC 4.1.2.25
   Dihydroneopterin <=> 6-hydroxymethyl dihydropterin + Glycolaldehyde  (cytosol)

108. 6-hydroxymethyl-dihydropterin pyrophosphokinase, EC 2.7.6.3
   6-hydroxymethyl dihydropterin + ATP => 6-hydroxymethyl-dihydropterin pyrophosphate + AMP + H+  (cytosol)
   Genes: WP_082074762.1

109. GTP cyclohydrolase II (25drapp), EC 3.5.4.25
   GTP + 3 H2O => 2,5-Diamino-6-(ribosylamino)-4-(3H)-pyrimidinone 5'-phosphate + Formate + 2 H+ + Diphosphate  (cytosol)
   Genes: WP_045685597.1

110. Diaminohydroxyphosphoribosylaminopryrimidine deaminase (25drapp), EC 3.5.4.26
   2,5-Diamino-6-(ribosylamino)-4-(3H)-pyrimidinone 5'-phosphate + H+ + H2O => 5-Amino-6-(5'-phosphoribosylamino)uracil + Ammonium  (cytosol)
   Genes: WP_045684035.1

111. 5-amino-6-(5-phosphoribosylamino)uracil reductase, EC 1.1.1.193
   5-Amino-6-(5'-phosphoribosylamino)uracil + H+ + NADPH => 5-Amino-6-(5'-phosphoribitylamino)uracil + NADP+  (cytosol)
   Genes: WP_045684035.1

112. Pyrimidine phosphatase, EC 3.1.3.-
   5-Amino-6-(5'-phosphoribitylamino)uracil + H2O => 4-(1-D-Ribitylamino)-5-aminouracil + Phosphate  (cytosol)

113. GTP diphosphokinase, EC 2.7.6.5
   ATP + GTP => AMP + Guanosine 3'-diphosphate 5'-triphosphate + H+  (cytosol)
   Genes: WP_045682266.1

114. Guanosine 3'-diphosphate 5'-triphosphate 3'-diphosphatase, EC 3.1.7.2
   Guanosine 3'-diphosphate 5'-triphosphate + H2O => GTP + Diphosphate  (cytosol)
   Genes: WP_045682266.1

115. Hydroxyethylthiazole kinase, EC 2.7.1.50
   4-Methyl-5-(2-hydroxyethyl)-thiazole + ATP => 4-Methyl-5-(2-phosphoethyl)-thiazole + ADP + H+  (cytosol)
   Genes: WP_045683761.1

116. Thiamine-phosphate diphosphorylase, EC 2.5.1.3
   2-Methyl-4-amino-5-hydroxymethylpyrimidine diphosphate + 4-Methyl-5-(2-phosphoethyl)-thiazole + H+ => Diphosphate + Thiamin monophosphate  (cytosol)
   Genes: WP_045683763.1

117. Thiamine-phosphate kinase, EC 2.7.4.16
   ATP + Thiamin monophosphate => ADP + Thiamine diphosphate  (cytosol)

118. Thiamin pyrophosphatase, EC 3.6.1.15
   H2O + Thiamine diphosphate => H+ + Phosphate + Thiamin monophosphate  (cytosol)
   Genes: WP_082074630.1

119. Hydroxymethylpyrimidine kinase (ATP), EC 2.7.1.49
   4-Amino-5-hydroxymethyl-2-methylpyrimidine + ATP => 4-Amino-2-methyl-5-phosphomethylpyrimidine + ADP + H+  (cytosol)
   Genes: WP_045683764.1 or WP_045684098.1

120. Phosphomethylpyrimidine kinase, EC 2.7.4.7
   4-Amino-2-methyl-5-phosphomethylpyrimidine + ATP => 2-Methyl-4-amino-5-hydroxymethylpyrimidine diphosphate + ADP  (cytosol)
   Genes: WP_045683764.1

121. 2-Methyl-4-amino-5-hydroxymethylpyrimidine diphosphatase
   2-Methyl-4-amino-5-hydroxymethylpyrimidine diphosphate + H2O => 4-Amino-2-methyl-5-phosphomethylpyrimidine + H+ + Phosphate  (cytosol)
   Genes: WP_082074630.1

122. Lipoyl(octanoyl) transferase
   H+ + Octanoyl-ACP (n-C8:0ACP) => Acyl carrier protein + Octanoate (protein bound)  (cytosol)
   Genes: WP_045683005.1

123. 3-methyl-2-oxobutanoate hydroxymethyltransferase, EC 2.1.2.11
   3-Methyl-2-oxobutanoate + H2O + 5,10-Methylenetetrahydrofolate => 2-Dehydropantoate + 5,6,7,8-Tetrahydrofolate  (cytosol)

124. 2-dehydropantoate 2-reductase, EC 1.1.1.169
   2-Dehydropantoate + H+ + NADPH => NADP+ + (R)-Pantoate  (cytosol)
   Genes: WP_045679432.1 or WP_045682757.1

125. Pantothenate synthase, EC 6.3.2.1
   Beta-Alanine + ATP + (R)-Pantoate => AMP + H+ + (R)-Pantothenate + Diphosphate  (cytosol)

126. Pantothenate kinase, EC 2.7.1.33
   ATP + (R)-Pantothenate => D-4'-Phosphopantothenate + ADP + H+  (cytosol)
   Genes: WP_045679962.1

127. Phosphopantothenate-cysteine ligase, EC 6.3.2.5
   D-4'-Phosphopantothenate + CTP + L-Cysteine => N-((R)-4-Phosphopantothenoyl)-L-cysteine + CMP + H+ + Diphosphate  (cytosol)
   Genes: WP_045679755.1

128. Phosphopantothenoylcysteine decarboxylase, EC 4.1.1.36
   N-((R)-4-Phosphopantothenoyl)-L-cysteine + H+ => CO2 + Pantetheine 4'-phosphate  (cytosol)
   Genes: WP_045679755.1

129. Pantetheine-phosphate adenylyltransferase, EC 2.7.7.3
   ATP + H+ + Pantetheine 4'-phosphate => Dephospho-CoA + Diphosphate  (cytosol)
   Genes: WP_045682861.1

130. Dephospho-CoA kinase, EC 2.7.1.24
   ATP + Dephospho-CoA => ADP + CoA + H+  (cytosol)
   Genes: WP_082074619.1

131. NAD diphosphatase, EC 3.6.1.9
   H2O + NAD+ => AMP + 2 H+ + NMN  (cytosol)
   Genes: WP_045679003.1 or WP_045683325.1

132. Nicotinamide-nucleotide adenylyltransferase, EC 2.7.7.18
   ATP + H+ + NMN => NAD+ + Diphosphate  (cytosol)
   Genes: WP_045679056.1

133. NAD kinase, EC 2.7.1.23
   ATP + NAD+ => ADP + H+ + NADP+  (cytosol)
   Genes: WP_045683196.1

134. NAD synthase (nh3), EC 6.3.1.5
   ATP + Deamino-NAD+ + Ammonium => AMP + H+ + NAD+ + Diphosphate  (cytosol)
   Genes: WP_045683205.1

135. Nicotinamidase, EC 3.5.1.19
   H2O + Nicotinamide => Nicotinate + Ammonium  (cytosol)
   Genes: WP_045683857.1

136. Nicotinic acid mononucleotide pyrophosphorylase, EC 6.3.4.21
   ATP + H2O + Nicotinate + 5-Phospho-alpha-D-ribose 1-diphosphate => ADP + Nicotinate D-ribonucleotide + Phosphate + Diphosphate  (cytosol)
   Genes: WP_045679377.1

137. Ribosylnicotinamide kinase, EC 2.7.1.22
   ATP + N Ribosylnicotinamide C11H15N2O5 => ADP + H+ + NMN  (cytosol)
   Genes: WP_082074852.1

Genes: WP_082074630.1, WP_045681810.1, WP_045680601.1, WP_045679155.1, WP_045682340.1, WP_045684261.1, WP_045680586.1, WP_045682541.1, WP_045680183.1, WP_045684035.1, WP_045679925.1, WP_045682939.1, WP_045683841.1, WP_045680905.1, WP_045679902.1, WP_045682937.1, WP_082074824.1, WP_045681068.1, WP_045683722.1, WP_045683072.1, WP_045680921.1, WP_045685597.1, WP_045682553.1, WP_045685301.1, WP_045684794.1, WP_045685308.1, WP_045685467.1, WP_045679901.1, WP_082074705.1, WP_045679367.1, WP_045685126.1, WP_045682221.1, WP_045682287.1, WP_045684058.1, WP_045680576.1, WP_045684322.1, WP_082074619.1, WP_045679432.1, WP_045682757.1, WP_045680616.1, WP_045681471.1, WP_045679875.1, WP_045683623.1, WP_045681782.1, WP_045682209.1, WP_045683761.1, WP_045683007.1, WP_045679139.1, WP_045681404.1, WP_045681113.1, WP_045685257.1, WP_045682266.1, WP_045680283.1, WP_045680516.1, WP_045682924.1, WP_045684082.1, WP_045679913.1, WP_045681034.1, WP_045679887.1, WP_045681221.1, WP_045683764.1, WP_045684098.1, WP_082074762.1, WP_045683228.1, WP_082074767.1, WP_045683005.1, WP_045682904.1, WP_045679766.1, WP_045680880.1, WP_045682897.1, WP_045679667.1, WP_045679903.1, WP_045679003.1, WP_045683325.1, WP_045683196.1, WP_045683205.1, WP_045679377.1, WP_045679056.1, WP_045683857.1, WP_045679926.1, WP_045680142.1, WP_045681177.1, WP_045680588.1, WP_045681206.1, WP_045682347.1, WP_045682559.1, WP_045679962.1, WP_045684267.1, WP_045679755.1, WP_045679785.1, WP_045681458.1, WP_045682861.1, WP_045679924.1, WP_045679863.1, WP_045680409.1, WP_082074836.1, WP_082074852.1, WP_045683220.1, WP_045683224.1, WP_045683226.1, WP_045683227.1, WP_045685489.1, WP_045683311.1, WP_045685434.1, WP_082074605.1, WP_045683011.1, WP_045679657.1, WP_045682881.1, WP_045683763.1, WP_045682416.1, WP_045679786.1